Phototransduction - fly - Capricornis sumatraensis (Sumatran serow)
KEGG pathway csum04745
Organism: Capricornis sumatraensis (Sumatran serow) (Eukaryotes > Animals > Mammals > Artiodactyla)
Genes are placed on KEGG's reference pathway by orthology. The organism may not use every step.
Class: Organismal Systems > Sensory system

Phototransduction is the process that converts the signal of light (photons) into a change of membrane potential in photoreceptor cells. Drosophila visual signaling is initiated with the activation of rhodopsin by light. Rhodopsin is composed of a protein, opsin, covalently linked to a chromophore, 3-hydroxy-11-cis-retinal. Upon absorption of a light photon the chromophore is isomerized from the 11-cis to the all-trans configuration which induces a structural change that activates the opsin. This photoconversion activates heterotrimeric Gq protein via GTP-GDP exchange, releasing the G(alpha)q subunit. G(alpha)q activates PLC, generating InsP3 and DAG from PIP2. DAG may further release polyunsaturated fatty acids (PUFAs) via action of DAG lipase. This reaction leads to the opening of cation-selective channels (trp and trpl genes) and causes the depolarization of the photoreceptor cells. The transduction proteins rhodopsin, G(alpha)q, PLC, PKC, TRP, and TRPL are coordinated by a polymer of INAD scaffold proteins.

Interactions and regulation (reference wiring, genes placed by orthology):
- MYO3B/MYO3A binds ACTB/ACTG1.
- GNAQ/GNG13 activates PLCB2 group (PLCB2, PLCB3, PLCB1, PLCB4).
- PLCB2 group activates Diacylglycerol and D-myo-Inositol 1,4,5-trisphosphate.
- Diacylglycerol activates PRKCA.
- PRKCA activates TRPC4 by phosphorylation.
- D-myo-Inositol 1,4,5-trisphosphate activates ITPR1.
- Arachidonate activates TRPC4.
- Calcium cation activates PRKCA.
- Calcium cation acts indirectly on TRPC4.

Genes:
- GRK2 (138082663): beta-adrenergic-receptor kinase [K00910; EC 2.7.11.15]
- GRK3 (138093653): beta-adrenergic-receptor kinase [K00910; EC 2.7.11.15]
- PRKCA (138084383): classical protein kinase C alpha type [K02677; EC 2.7.11.13]
- CAMK2B (138080013): calcium/calmodulin-dependent protein kinase (CaM kinase) II [K04515; EC 2.7.11.17]
- CAMK2D (138082126): calcium/calmodulin-dependent protein kinase (CaM kinase) II [K04515; EC 2.7.11.17]
- CAMK2A (138086372): calcium/calmodulin-dependent protein kinase (CaM kinase) II [K04515; EC 2.7.11.17]
- CAMK2G (138087431): calcium/calmodulin-dependent protein kinase (CaM kinase) II [K04515; EC 2.7.11.17]
- GNG13 (138077111): guanine nucleotide-binding protein G(I)/G(S)/G(O) subunit gamma-13 [K04547]
- GNAQ (138080830): guanine nucleotide-binding protein G(q) subunit alpha [K04634]
- ITPR1 (138086972): inositol 1,4,5-triphosphate receptor type 1 [K04958]
- TRPC4 (138088985): transient receptor potential cation channel subfamily C member 4 [K04967]
- ACTB (138076561): actin beta/gamma 1 [K05692]
- ACTG1 (138084736): actin beta/gamma 1 [K05692]
- PLCB2 (138074402): phosphatidylinositol phospholipase C, beta [K05858; EC 3.1.4.11]
- PLCB3 (138082666): phosphatidylinositol phospholipase C, beta [K05858; EC 3.1.4.11]
- PLCB1 (138091567): phosphatidylinositol phospholipase C, beta [K05858; EC 3.1.4.11]
- PLCB4 (138091774): phosphatidylinositol phospholipase C, beta [K05858; EC 3.1.4.11]
- MYO3B (138076272): myosin III [K08834; EC 2.7.11.1]
- MYO3A (138091085): myosin III [K08834; EC 2.7.11.1]
- DAGLB (138075771): sn1-specific diacylglycerol lipase [K13806; EC 3.1.1.116]
- DAGLA (138084095): sn1-specific diacylglycerol lipase [K13806; EC 3.1.1.116]
- PPEF1 (138071952): serine/threonine-protein phosphatase with EF-hands [K13807; EC 3.1.3.16]
- PPEF2 (138082116): serine/threonine-protein phosphatase with EF-hands [K13807; EC 3.1.3.16]
